Tetrahydrofolate biosynthesis in Bacillus mesophilum

Class: Cofactor biosynthesis. Proteins placed by automatic annotation (unreviewed entries).

Sub-pathway: 2-amino-4-hydroxy-6-hydroxymethyl-7,8-dihydropteridine diphosphate from 7,8-dihydroneopterin triphosphate
Step 3 of 4: dihydroneopterin aldolase (EC 4.1.2.25). Genes: folB (F7732_22000, A0A7V7USN3)
  7,8-dihydroneopterin = 6-hydroxymethyl-7,8-dihydropterin + glycolaldehyde [RHEA:10540]
Step 4 of 4: 2-amino-4-hydroxy-6-hydroxymethyldihydropteridine diphosphokinase (EC 2.7.6.3). Genes: folK (F7732_22005, A0A7V7RJ23)
  6-hydroxymethyl-7,8-dihydropterin + ATP = (7,8-dihydropterin-6-yl)methyl diphosphate + AMP + H(+) [RHEA:11412]

Sub-pathway: 7,8-dihydrofolate from 2-amino-4-hydroxy-6-hydroxymethyl-7,8-dihydropteridine diphosphate and 4-aminobenzoate
Step 1 of 2: dihydropteroate synthase (EC 2.5.1.15). Genes: folP (F7732_21995, A0A7V7RHR8)
  (7,8-dihydropterin-6-yl)methyl diphosphate + 4-aminobenzoate = 7,8-dihydropteroate + diphosphate [RHEA:19949]

Sub-pathway: 5,6,7,8-tetrahydrofolate from 7,8-dihydrofolate
Step 1 of 1: dihydrofolate reductase (EC 1.5.1.3). Genes: F7732_05650 (A0A7V7RNJ1)
  (6S)-5,6,7,8-tetrahydrofolate + NADP(+) = 7,8-dihydrofolate + NADPH + H(+) [RHEA:15009]
